Protein biosynthesis > translation elongation > eEF5 poly-P/G elongation factor activity > regulatory eEF5 hypusination > deoxyhypusine synthase
Glycine max, MapMan bin assignment (MapMan store resource 533)

Identifier: 17.4.3.2.1
Parent bin: Protein biosynthesis > translation elongation > eEF5 poly-P/G elongation factor activity > regulatory eEF5 hypusination

Genes assigned to this bin (1):
- LOC100305453 (deoxyhypusine synthase)
